Organism: Arabidopsis thaliana
Source: MapMan bin assignment (PLAZA 5.0)

Kinase (1):
- PDK (pyruvate dehydrogenase kinase)

MapMan bin: Cellular respiration > pyruvate oxidation > mitochondrial pyruvate dehydrogenase complex > regulation
Identifier: 2.2.1.4
Parent bin: Cellular respiration > pyruvate oxidation > mitochondrial pyruvate dehydrogenase complex
Child terms with annotated genes: Cellular respiration > pyruvate oxidation > mitochondrial pyruvate dehydrogenase complex > regulation > pyruvate dehydrogenase kinase (1)
